Pathway: Vitamin B6 metabolism - Glycocaulis alkaliphilus
KEGG pathway gak00750
Organism: Glycocaulis alkaliphilus (Prokaryotes > Bacteria > Alphaproteobacteria > Glycocaulis)
Projected from a reference pathway through KEGG orthologs, so not all of it need apply to this organism.
Only part of this genome's gene assignments is listed here.
Class: Metabolism > Metabolism of cofactors and vitamins

## Pyridoxal phosphate biosynthesis, erythrose-4P => pyridoxal-P (module M00124, partly present)
(1) D-Erythrose 4-phosphate <=> 4-Phospho-D-erythronate. Reaction R01825.
(2) 4-Phospho-D-erythronate <=> 2-Oxo-3-hydroxy-4-phosphobutanoate. Reaction R04210.
(3) 2-Oxo-3-hydroxy-4-phosphobutanoate <=> O-Phospho-4-hydroxy-L-threonine. O-Phospho-4-hydroxy-L-threonine + 2-Oxoglutarate <=> 2-Oxo-3-hydroxy-4-phosphobutanoate + L-Glutamate (R05085, EC 2.6.1.52). Catalysed by phosphoserine aminotransferase: X907_2667.
(4) O-Phospho-4-hydroxy-L-threonine => 2-Amino-3-oxo-4-phosphonooxybutyrate. O-Phospho-4-hydroxy-L-threonine + NAD+ <=> 2-Amino-3-oxo-4-phosphonooxybutyrate + NADH + H+ (R05681, EC 1.1.1.262). Catalysed by 4-hydroxythreonine-4-phosphate dehydrogenase: X907_0819.
(5) 2-Amino-3-oxo-4-phosphonooxybutyrate => 3-Amino-2-oxopropyl phosphate. 2-Amino-3-oxo-4-phosphonooxybutyrate <=> 3-Amino-2-oxopropyl phosphate + CO2 (R07406, EC 1.1.1.262). Catalysed by 4-hydroxythreonine-4-phosphate dehydrogenase: X907_0819.
(6) 3-Amino-2-oxopropyl phosphate => Pyridoxine phosphate. 3-Amino-2-oxopropyl phosphate + 1-Deoxy-D-xylulose 5-phosphate <=> Pyridoxine phosphate + Orthophosphate + 2 H2O (R05838, EC 2.6.99.2). Catalysed by pyridoxine 5-phosphate synthase: X907_1695.
(7) Pyridoxine phosphate => Pyridoxal phosphate. Pyridoxine phosphate + Oxygen <=> Hydrogen peroxide + Pyridoxal phosphate (R00278, EC 1.4.3.5). Catalysed by pyridoxamine 5'-phosphate oxidase: X907_2130.

## Further reactions
- O-Phospho-4-hydroxy-L-threonine => 4-Hydroxy-L-threonine. O-Phospho-4-hydroxy-L-threonine + H2O <=> 4-Hydroxy-L-threonine + Orthophosphate (R05086, EC 4.2.3.1). Catalysed by threonine synthase: X907_0301.
- Pyridoxal => Pyridoxal phosphate. ATP + Pyridoxal <=> ADP + Pyridoxal phosphate (R00174, EC 2.7.1.35). Catalysed by pyridoxine kinase: X907_2843.
- Pyridoxine <=> Pyridoxal. Pyridoxine + Oxygen <=> Pyridoxal + Hydrogen peroxide (R01711, EC 1.4.3.5). Catalysed by pyridoxamine 5'-phosphate oxidase: X907_2130.
- Pyridoxine => Pyridoxine phosphate. ATP + Pyridoxine <=> ADP + Pyridoxine phosphate (R01909, EC 2.7.1.35). Catalysed by pyridoxine kinase: X907_2843.
- Pyridoxamine phosphate => Pyridoxal phosphate. Pyridoxamine phosphate + H2O + Oxygen <=> Pyridoxal phosphate + Ammonia + Hydrogen peroxide (R00277, EC 1.4.3.5). Catalysed by pyridoxamine 5'-phosphate oxidase: X907_2130.
- Pyridoxamine <=> Pyridoxal. Pyridoxamine + H2O + Oxygen <=> Pyridoxal + Ammonia + Hydrogen peroxide (R01710, EC 1.4.3.5). Catalysed by pyridoxamine 5'-phosphate oxidase: X907_2130.
- Pyridoxamine => Pyridoxamine phosphate. ATP + Pyridoxamine <=> ADP + Pyridoxamine phosphate (R02493, EC 2.7.1.35). Catalysed by pyridoxine kinase: X907_2843.
